Organism: Leptothermofonsia sichuanensis E412, genome GCF_019891175.1 (Cyanobacteriota); 4 of 6 orthologous groups of one pathway present.

- PpsA, Phosphoenolpyruvate synthase/pyruvate phosphate dikinase (COG0574; EC 2.7.9.1;EC 2.7.9.2): J5X98_RS11760 (WP_223050142.1, 821 aa), J5X98_RS23960 (WP_223047543.1, 1001 aa), J5X98_RS27045 (WP_223048067.1, 813 aa)
  pyruvate + phosphate + ATP = phosphoenolpyruvate + AMP + diphosphate + H(+); pyruvate + ATP + H2O = phosphoenolpyruvate + AMP + phosphate + 2 H(+)
- PckA, Phosphoenolpyruvate carboxykinase, ATP-dependent (COG1866; EC 4.1.1.49): J5X98_RS11875 (WP_225938425.1, 613 aa)
  oxaloacetate + ATP = phosphoenolpyruvate + ADP + CO2
- Fbp, Fructose-1,6-bisphosphatase (COG0158; EC 3.1.3.11): J5X98_RS08965 (WP_223049687.1, 354 aa)
  beta-D-fructose 1,6-bisphosphate + H2O = beta-D-fructose 6-phosphate + phosphate
- SuhB, Archaeal fructose-1,6-bisphosphatase (COG0483; EC 3.1.3.11): J5X98_RS01125 (WP_223048383.1, 282 aa), J5X98_RS20395 (WP_223046946.1, 271 aa)
  beta-D-fructose 1,6-bisphosphate + H2O = beta-D-fructose 6-phosphate + phosphate
Not found in this genome: PckG (COG1274), FbpC (COG3855)

Pathway or system: Gluconeogenesis.
